# Multi-process regulation > ppGpp (hyperphosphorylated guanylate) signalling

Organism: Oryza sativa Japonica Group
Source: MapMan bin assignment (MapMan store resource 541)

Multi-process regulation > ppGpp (hyperphosphorylated guanylate) signalling > ppGpp synthetase (CRSH) (3):
- LOC9270381 (probable GTP diphosphokinase CRSH3, chloroplastic)
- LOC4337890 (probable GTP diphosphokinase CRSH2, chloroplastic)
- LOC4337888 (probable GTP diphosphokinase CRSH1, chloroplastic)

Multi-process regulation > ppGpp (hyperphosphorylated guanylate) signalling > bifunctional ppGpp synthetase and hydrolase (RSH) (3):
- LOC4343883 (probable GTP diphosphokinase RSH3, chloroplastic)
- LOC4345756 (probable GTP diphosphokinase RSH2, chloroplastic)
- LOC4347182 (probable GTP diphosphokinase RSH3, chloroplastic)

Multi-process regulation > ppGpp (hyperphosphorylated guanylate) signalling > ppGpp hydrolase (RSH1) (1):
LOC4332791

Identifier: 27.13
Parent bin: Multi-process regulation
Child terms with annotated genes: Multi-process regulation > ppGpp (hyperphosphorylated guanylate) signalling > ppGpp synthetase (CRSH) (3); Multi-process regulation > ppGpp (hyperphosphorylated guanylate) signalling > bifunctional ppGpp synthetase and hydrolase (RSH) (3); Multi-process regulation > ppGpp (hyperphosphorylated guanylate) signalling > ppGpp hydrolase (RSH1) (1)
